Iron-sulfur cluster biosynthesis in Spraguea lophii 42_110

Class: Cofactor biosynthesis. Proteins placed by automatic annotation (unreviewed entries).

Other members. Genes: SLOPH_1232 (S7WAE1)
